A KEGG organism pathway
Organism: Balaenoptera acutorostrata scammoni (minke whale) (Eukaryotes > Animals > Mammals > Artiodactyla)
Genes are placed on KEGG's reference pathway by orthology. The organism may not use every step.

## Interactions and regulation (reference wiring, genes placed by orthology)
* Ultra-long-chain omega-hydroxy fatty acid binds the complex of KRT80 group (KRT80, KRT7, KRT85, KRT86, KRT84, KRT5, KRT4, KRT78, KRT8, KRT6A, KRT71, KRT72, KRT3, 102999639 [KRT2], 102999913 [KRT2], 103000457 [KRT2], 103008741 [KRT2]) + DSG1/DSG2/DSG3.

## Genes
* SPTLC3 (103002487): serine palmitoyltransferase long chain base subunit 3 [K00654; EC 2.3.1.50]
* SPTLC2 (103010400): serine palmitoyltransferase long chain base subunit 2 [K00654; EC 2.3.1.50]
* UGCG (103012116): UDP-glucose ceramide glucosyltransferase [K00720; EC 2.4.1.80]
* GBA1 (103007670): glucosylceramidase beta [K01201; EC 3.2.1.45]
* FURIN (103020203): furin, paired basic amino acid cleaving enzyme [K01349; EC 3.4.21.75]
* CAPN1 (103013016): calpain 1 [K01367; EC 3.4.22.52]
* BLMH (103008350): bleomycin hydrolase [K01372; EC 3.4.22.40]
* PADI2 (103012673): peptidyl arginine deiminase 2 [K01481; EC 3.5.3.15]
* PADI1 (103014352): peptidyl arginine deiminase 1 [K01481; EC 3.5.3.15]
* PADI6 (103014633): peptidyl arginine deiminase 6 [K01481; EC 3.5.3.15]
* HAL (103010808): histidine ammonia-lyase [K01745; EC 4.3.1.3]
* PPP2R1A (103017366): serine/threonine-protein phosphatase 2A 65 kDa regulatory subunit A alpha isoform-like [K03456]
* PPP2R1B (103019457): protein phosphatase 2 scaffold subunit Abeta [K03456]
* PPP2R2C (103001451): protein phosphatase 2 regulatory subunit Bgamma [K04354]
* PPP2R2B (103003377): protein phosphatase 2 regulatory subunit Bbeta [K04354]
* PPP2R2D (103015446): protein phosphatase 2 regulatory subunit Bdelta [K04354]
* PPP2R2A (103020854): protein phosphatase 2 regulatory subunit Balpha [K04354]
* PPP2CB (103000342): protein phosphatase 2 catalytic subunit beta [K04382; EC 3.1.3.16]
* PPP2CA (103018989): protein phosphatase 2 catalytic subunit alpha [K04382; EC 3.1.3.16]
* 103019215: serine/threonine-protein phosphatase 2A catalytic subunit alpha isoform-like [K04382; EC 3.1.3.16]
* LOC130708415 (130708415): serine/threonine-protein phosphatase 2A catalytic subunit [K04382; EC 3.1.3.16]
* KDSR (103011414): 3-ketodihydrosphingosine reductase [K04708; EC 1.1.1.102]
* TGM1 (103003688): transglutaminase 1 [K05619; EC 2.3.2.13]
* TGM3 (103017852): transglutaminase 3 [K05620; EC 2.3.2.13]
* ABCA12 (103007506): ATP binding cassette subfamily A member 12 [K05646]
* TJP1 (103014304): tight junction protein ZO-1-like [K05701]
* CLDN17 (102997666): claudin 17 [K06087]
* CLDN8 (102997953): claudin 8 [K06087]
* CLDN7 (102998551): claudin 7 [K06087]
* CLDN4 (103001230): claudin 4 [K06087]
* CLDN3 (103001499): claudin 3 [K06087]
* CLDN11 (103002558): claudin 11 [K06087]
* CLDN16 (103004023): claudin 16 [K06087]
* CLDN1 (103004783): claudin 1 [K06087]
* CLDN34 (103004896): claudin-3-like [K06087]
* CLDN6 (103005733): claudin 6 [K06087]
* CLDN9 (103006394): claudin 9 [K06087]
* CLDN10 (103006570): claudin 10 [K06087]
* CLDN24 (103007857): claudin 24 [K06087]
* CLDN14 (103008854): claudin 14 [K06087]
* CLDN25 (103009095): claudin 25 [K06087]
* CLDN5 (103013250): claudin 5 [K06087]
* CLDN19 (103015594): claudin 19 [K06087]
* CLDN22 (103016511): claudin 22 [K06087]
* CLDN20 (103017666): claudin 20 [K06087]
* CLDN15 (103017757): claudin 15 [K06087]
* CLDN23 (103018274): claudin 23 [K06087]
* CLDN12 (103018287): claudin 12 [K06087]
* CLDN18 (103019538): claudin 18 [K06087]
* CLDN2 (103019842): claudin 2 [K06087]
* OCLN (103000523): occludin [K06088]
* COL4A5 (103009501): collagen type IV alpha 5 chain [K06237]
* COL4A1 (103009884): collagen type IV alpha 1 chain [K06237]
* COL4A6 (103009983): collagen type IV alpha 6 chain [K06237]
* COL4A2 (103010470): collagen type IV alpha 2 chain [K06237]
* COL4A4 (103010606): collagen type IV alpha 4 chain [K06237]
* COL4A3 (103020723): collagen type IV alpha 3 chain [K06237]
* LAMA3 (103004795): laminin, alpha 3/5 [K06240]
* LAMA5 (103010510): laminin subunit alpha 5 [K06240]
* LAMA3 (103012309): laminin, alpha 3 [K06240]
* LAMB3 (103003030): laminin subunit beta 3 [K06244]
* LAMC2 (103005240): laminin subunit gamma 2 [K06246]
* ITGA6 (103017654): integrin subunit alpha 6 [K06485]
* ITGB4 (103016174): integrin subunit beta 4 [K06525]
* DSG1 (103010413): desmoglein 1 [K07596]
* DSG2 (103010709): desmoglein 2 [K07597]
* DSG3 (103020440): desmoglein 3 [K07598]
* DSC1 (103020156): desmocollin 1 [K07600]
* COL17A1 (103006345): collagen type XVII alpha [K07603]
* 102998388: keratin, type I cytoskeletal 18-like [K07604]
* KRT12 (103000447): keratin 20 [K07604]
* KRT40 (103000733): keratin 40 [K07604]
* KRT18 (103001834): keratin 18 [K07604]
* KRT32 (103002642): keratin 32 [K07604]
* KRT14 (103002917): keratin 14 [K07604]
* KRT16 (103003201): keratin 16 [K07604]
* KRT24 (103012307): keratin 24 [K07604]
* KRT23 (103013631): keratin 23 [K07604]
* KRT12 (103014187): keratin 12 [K07604]
* KRT33A (103015573): keratin 33A [K07604]
* 103015851: keratin, type I cuticular Ha1-like [K07604]
* KRT36 (103016140): keratin 36 [K07604]
* KRT13 (103016427): keratin 13 [K07604]
* KRT19 (103016693): keratin 19 [K07604]
* KRT15 (103016977): keratin 15 [K07604]
* KRT17 (103017521): keratin 17 [K07604]
* KRT80 (102998342): keratin 80 [K07605]
* KRT7 (102998808): keratin, type II cytoskeletal 7-like [K07605]
* KRT85 (102999095): keratin 85 [K07605]
* KRT86 (102999373): keratin 86 [K07605]
* 102999639: keratin, type II cytoskeletal 6A-like [K07605]
* 102999913: keratin, type II cytoskeletal 6A-like [K07605]
* KRT84 (103000182): keratin 84 [K07605]
* 103000457: keratin, type II cytoskeletal 6A-like [K07605]
* KRT5 (103000742): keratin 5 [K07605]
* KRT4 (103001012): keratin 4 [K07605]
* KRT78 (103001297): keratin 78 [K07605]
* KRT8 (103001574): keratin 8 [K07605]
* 103008741: keratin, type II microfibrillar, component 7C-like [K07605]
* KRT6A (103009033): keratin 6A [K07605]
* KRT71 (103009325): keratin 71 [K07605]
* KRT72 (103009617): keratin 72 [K07605]
* KRT3 (103010486): keratin 3 [K07605]
* PRSS8 (103003046): protease, serine 8 [K08664; EC 3.4.21.-]
* ST14 (102997802): suppression of tumorigenicity 14 [K08670; EC 3.4.21.109]
* PCSK6 (103012915): proprotein convertase subtilisin/kexin type 6 [K08672; EC 3.4.21.-]
* EPHX2 (103015729): epoxide hydrolase 2 [K08726; EC 3.3.2.10, 3.1.3.76]
* SLC27A1 (103015459): solute carrier family 27 member 1 [K08745; EC 6.2.1.-]
* SLC27A4 (103020950): solute carrier family 27 member 4 [K08745; EC 6.2.1.-]
* 103005437: junction plakoglobin-like [K10056]
* JUP (103007160): junction plakoglobin-like [K10056]
* ELOVL1 (103007581): ELOVL fatty acid elongase 1 [K10247; EC 2.3.1.199]
* ELOVL4 (103011283): ELOVL fatty acid elongase 4 [K10249; EC 2.3.1.199]
* DSP (103006262): desmoplakin [K10381]
* 103018155: dystonin-like [K10382]
* EVPL (102999932): envoplakin [K10383]
* LOR (102997978): loricrin [K10385]
* PPL (103000284): periplakin [K10386]
* PKP1 (103013484): plakophilin 1 [K10387]
* PLEC (103004339): plectin-like [K10388]
* PPP2R3A (102998572): protein phosphatase 2 regulatory subunit B''alpha [K11583]
* PPP2R3C (103001016): protein phosphatase 2 regulatory subunit B''gamma [K11583]
* PPP2R3B (103010358): uncharacterized LOC103010358 [K11583]
* PPP2R5D (102998528): protein phosphatase 2 regulatory subunit B'delta [K11584]
* PPP2R5C (103006105): protein phosphatase 2 regulatory subunit B'gamma [K11584]
* PPP2R5E (103010924): protein phosphatase 2 regulatory subunit B'epsilon [K11584]
* PPP2R5A (103018422): protein phosphatase 2 regulatory subunit B'alpha [K11584]
* PPP2R5B (103018733): protein phosphatase 2 regulatory subunit B'beta [K11584]
* PKP2 (103015188): plakophilin 2 [K12642]
* ABHD5 (103002275): abhydrolase domain containing 5 [K13699; EC 2.3.1.51]
* LOC103013507 (103013507): abhydrolase domain-containing protein 5 [K13699; EC 2.3.1.51]
* COL7A1 (103012158): collagen type VII alpha [K16628]
* PNPLA1 (103007961): patatin like phospholipase domain containing 1 [K16813; EC 2.3.1.296]
* GBA2 (103001287): glucosylceramidase beta 2 [K17108; EC 3.2.1.45]
* S100A10 (103003110): S100 calcium binding protein A10 [K17274]
* 103020472: cytochrome P450 4F22-like [K17731; EC 1.14.14.177]
* ALOXE3 (102998369): arachidonate lipoxygenase 3 [K18684; EC 4.2.1.152, 5.4.4.7]
* 102997413: protein S100-A7-like [K21126]
* S100A7 (103020884): S100 calcium binding protein A7 [K21126]
* 103021150: protein S100-A7-like [K21126]
* S100A8 (103014752): S100 calcium binding protein A8 [K21127]
* S100A9 (103015302): S100 calcium binding protein A9 [K21128]
* EPHX3 (102998957): epoxide hydrolase 3 [K22368; EC 3.3.2.10]
* CDSN (103010448): corneodesmosin [K23457]
* S100A1 (103011440): protein S100-A1 [K23758]
* S100A2 (103012875): protein S100-A2 [K23759]
* S100A3 (103013156): protein S100-A3 [K23760]
* S100A4 (103013445): protein S100-A4 [K23761]
* S100A5 (103013724): protein S100-A5 [K23762]
* S100A6 (103013998): protein S100-A6 [K23764]
* 102999958: protein S100-A11/13 [K23765]
* S100A11 (103003394): protein S100-A11/13 [K23765]
* S100A13 (103011156): protein S100-A11/13 [K23765]
* 103019731: protein S100-A11/13 [K23765]
* S100A12 (103015018): protein S100-A12 [K23766]
* S100A16 (103012219): protein S100-A16 [K23768]
* SDR9C7 (103015858): short-chain dehydrogenase/reductase family 9C member 7 [K24425; EC 1.1.1.-]
* ASPRV1 (103011426): aspartic peptidase, retroviral-like 1 [K24552; EC 3.4.23.-]
* CERS3 (103016103): ceramide synthase 3 [K24622; EC 2.3.1.297, 2.3.1.298]
* IVL (103014087): involucrin [K28330]
* KAZN (102998047): kazrin [K28344]
* PKP3 (103009283): plakophilin 3 [K28841]

Name of this pathway: Cornified envelope formation - Balaenoptera acutorostrata scammoni (minke whale)
KEGG pathway bacu04382
Class: Organismal Systems > Development and regeneration
